Organism: Zoysia japonica ssp. nagirizaki
Source: MapMan bin assignment (PLAZA 5.0)

Regulatory protein (4):
Zjn_sc00008.1.g02010.1.sm.mkhc Zjn_sc00398.1.g00010.1.am.mkhc Zjn_sc00045.1.g03850.1.sm.mkhc Zjn_sc00023.1.g06040.1.sm.mk

MapMan bin: Vesicle trafficking > endocytic trafficking > endocytic recycling
Identifier: 22.4.4
Parent bin: Vesicle trafficking > endocytic trafficking
Child terms with annotated genes: Vesicle trafficking > endocytic trafficking > endocytic recycling > regulatory protein (EHD) (4)
